Organism: Photobacterium ganghwense. Proteins placed by automatic annotation (unreviewed entries).

Member: tRNA (guanine(46)-N(7))-methyltransferase (EC 2.1.1.33). Genes: trmB (ABT57_22225, A0A0J1GZU1)
  guanosine(46) in tRNA + S-adenosyl-L-methionine = N(7)-methylguanosine(46) in tRNA + S-adenosyl-L-homocysteine [RHEA:42708]

Pathway: N(7)-methylguanine-tRNA biosynthesis (trna modification) in Photobacterium ganghwense.
